A KEGG organism pathway
Organism: Notechis scutatus (mainland tiger snake) (Eukaryotes > Animals > Reptiles > Squamata)
Genes are placed on KEGG's reference pathway by orthology. The organism may not use every step.

Reaction sequence 1
1) L-Glutamate => 4-Aminobutanoate. L-Glutamate <=> 4-Aminobutanoate + CO2 (R00261, EC 4.1.1.15). Catalysed by glutamate decarboxylase: GAD2 (113414964), 113417145, GAD1 (113418718).
2) 4-Aminobutanoate <=> Succinate semialdehyde. 4-Aminobutanoate + 2-Oxoglutarate <=> Succinate semialdehyde + L-Glutamate (R01648, EC 2.6.1.19). Catalysed by 4-aminobutyrate aminotransferase / (S)-3-amino-2-methylpropionate transaminase: ABAT (113425664).
3) Succinate semialdehyde => Succinate. Succinate semialdehyde + NAD+ + H2O <=> Succinate + NADH + H+ (R00713, EC 1.2.1.24). Catalysed by succinate-semialdehyde dehydrogenase: ALDH5A1 (113413591).

Further reactions
L-Glutamate <=> Ammonia + 2-Oxoglutarate. L-Glutamate + NAD+ + H2O <=> 2-Oxoglutarate + Ammonia + NADH + H+ (R00243, EC 1.4.1.3). Catalysed by glutamate dehydrogenase (NAD(P)+): GLUD1 (113416381).
L-Glutamate <=> Ammonia + 2-Oxoglutarate. L-Glutamate + NADP+ + H2O <=> 2-Oxoglutarate + Ammonia + NADPH + H+ (R00248, EC 1.4.1.3). Catalysed by glutamate dehydrogenase (NAD(P)+): GLUD1.
L-Glutamate => L-Glutamine. ATP + L-Glutamate + Ammonia <=> ADP + Orthophosphate + L-Glutamine (R00253, EC 6.3.1.2). Catalysed by glutamine synthetase: GLUL (113413168), 113424797.
L-Glutamine => Ammonia + L-Glutamate. L-Glutamine + H2O <=> L-Glutamate + Ammonia (R00256, EC 3.5.1.2, 6.3.5.5). Catalysed by glutaminase: GLS (113412401), GLS2 (113420187); carbamoyl-phosphate synthase / aspartate carbamoyltransferase / dihydroorotase: CAD (113414613).
Ammonia => Carbamoyl phosphate. 2 ATP + Ammonia + CO2 + H2O <=> 2 ADP + Orthophosphate + Carbamoyl phosphate (R00149, EC 6.3.4.16). Catalysed by carbamoyl-phosphate synthase (ammonia): CPS1 (113415638).
L-Glutamine => Carbamoyl phosphate. 2 ATP + L-Glutamine + HCO3- + H2O <=> 2 ADP + Orthophosphate + L-Glutamate + Carbamoyl phosphate (R00575, EC 6.3.5.5). Catalysed by carbamoyl-phosphate synthase / aspartate carbamoyltransferase / dihydroorotase: CAD.
2-Oxoglutaramate => 2-Oxoglutarate. 2-Oxoglutaramate + H2O <=> 2-Oxoglutarate + Ammonia (R00269, EC 3.5.1.3). Catalysed by omega-amidase: NIT2 (113421430).
L-Glutamine => D-Glucosamine 6-phosphate. L-Glutamine + D-Fructose 6-phosphate <=> L-Glutamate + D-Glucosamine 6-phosphate (R00768, EC 2.6.1.16). Catalysed by glutamine---fructose-6-phosphate transaminase (isomerizing): GFPT2 (113424747), GFPT1 (113427782).
L-Glutamine => 5-Phosphoribosylamine. 5-Phosphoribosylamine + Diphosphate + L-Glutamate <=> L-Glutamine + 5-Phospho-alpha-D-ribose 1-diphosphate + H2O (R01072, EC 2.4.2.14). Catalysed by amidophosphoribosyltransferase: PPAT (113417945).
(S)-1-Pyrroline-5-carboxylate <=> L-Glutamate. (S)-1-Pyrroline-5-carboxylate + NAD+ + 2 H2O <=> L-Glutamate + NADH + H+ (R00707, EC 1.2.1.88). Catalysed by 1-pyrroline-5-carboxylate dehydrogenase: ALDH4A1 (113428765).
(S)-1-Pyrroline-5-carboxylate <=> L-Glutamate. (S)-1-Pyrroline-5-carboxylate + NADP+ + 2 H2O <=> L-Glutamate + NADPH + H+ (R00708, EC 1.2.1.88). Catalysed by 1-pyrroline-5-carboxylate dehydrogenase: ALDH4A1.
Citrate => beta-Citryl-L-glutamate. ATP + Citrate + L-Glutamate <=> ADP + Orthophosphate + beta-Citryl-L-glutamate (R10677, EC 6.3.1.17). Catalysed by beta-citrylglutamate/N-acetylaspartylglutamate synthase: RIMKLB (113425290).
L-Alanine <=> Pyruvate. L-Alanine + 2-Oxoglutarate <=> Pyruvate + L-Glutamate (R00258, EC 2.6.1.2). Catalysed by alanine transaminase: GPT2 (113417485).
L-Alanine => Pyruvate. L-Alanine + Glyoxylate <=> Pyruvate + Glycine (R00369, EC 2.6.1.44). Catalysed by alanine-glyoxylate transaminase / (R)-3-amino-2-methylpropionate-pyruvate transaminase: AGXT2 (113411375); alanine-glyoxylate transaminase / serine-glyoxylate transaminase / serine-pyruvate transaminase: AGXT (113425051).
2-Oxosuccinamate => Oxaloacetate. 2-Oxosuccinamate + H2O <=> Oxaloacetate + Ammonia (R00348, EC 3.5.1.3). Catalysed by omega-amidase: NIT2.
L-Aspartate <=> Oxaloacetate. L-Aspartate + 2-Oxoglutarate <=> Oxaloacetate + L-Glutamate (R00355, EC 2.6.1.1). Catalysed by aspartate aminotransferase, cytoplasmic: GOT1 (113412851), GOT1L1 (113414401); aspartate aminotransferase, mitochondrial: GOT2 (113426613).
L-Aspartate => Oxaloacetate. L-Aspartate + H2O + Oxygen <=> Oxaloacetate + Ammonia + Hydrogen peroxide (R00357, EC 1.4.3.2). Catalysed by L-amino-acid oxidase: 113422237, 113424979, 113428977, 113430285.
D-Aspartate => Oxaloacetate. D-Aspartate + H2O + Oxygen <=> Oxaloacetate + Ammonia + Hydrogen peroxide (R00359, EC 1.4.3.1). Catalysed by D-aspartate oxidase: DDO (113411548).
L-Asparagine => L-Aspartate. L-Asparagine + H2O <=> L-Aspartate + Ammonia (R00485, EC 3.5.1.1). Catalysed by L-asparaginase / beta-aspartyl-peptidase: ASRGL1 (113410591).
L-Aspartate => N-Acetyl-L-aspartate. Acetyl-CoA + L-Aspartate <=> CoA + N-Acetyl-L-aspartate (R00487, EC 2.3.1.17). Catalysed by aspartate N-acetyltransferase: ASPNAT (113425200).
N-Acetyl-L-aspartate => L-Aspartate. N-Acetyl-L-aspartate + H2O <=> Acetate + L-Aspartate (R00488, EC 3.5.1.15). Catalysed by aspartoacylase: ASPA (113426160).
L-Aspartate <=> L-Asparagine. ATP + L-Aspartate + L-Glutamine + H2O <=> AMP + Diphosphate + L-Asparagine + L-Glutamate (R00578, EC 6.3.5.4). Catalysed by asparagine synthase (glutamine-hydrolysing): ASNS (113417328).
L-Aspartate => N6-(1,2-Dicarboxyethyl)-AMP. GTP + IMP + L-Aspartate <=> GDP + Orthophosphate + N6-(1,2-Dicarboxyethyl)-AMP (R01135, EC 6.3.4.4). Catalysed by adenylosuccinate synthase: ADSS2 (113413274), ADSS1 (113413670).
N6-(1,2-Dicarboxyethyl)-AMP => Fumarate. N6-(1,2-Dicarboxyethyl)-AMP <=> Fumarate + AMP (R01083, EC 4.3.2.2). Catalysed by adenylosuccinate lyase: ADSL (113432702).
L-Aspartate => N-Carbamoyl-L-aspartate. Carbamoyl phosphate + L-Aspartate <=> Orthophosphate + N-Carbamoyl-L-aspartate (R01397, EC 2.1.3.2). Catalysed by carbamoyl-phosphate synthase / aspartate carbamoyltransferase / dihydroorotase: CAD.
N-(L-Arginino)succinate => Fumarate. N-(L-Arginino)succinate <=> Fumarate + L-Arginine (R01086, EC 4.3.2.1). Catalysed by argininosuccinate lyase: ASL (113414692).
N-Acetyl-L-aspartate => N-Acetylaspartylglutamate. ATP + N-Acetyl-L-aspartate + L-Glutamate <=> ADP + Orthophosphate + N-Acetylaspartylglutamate (R10678, EC 6.3.2.41). Catalysed by beta-citrylglutamate/N-acetylaspartylglutamate synthase: RIMKLB.
N-Acetylaspartylglutamate => N-Acetyl-L-aspartate. N-Acetylaspartylglutamate + H2O <=> N-Acetyl-L-aspartate + L-Glutamate (R10687, EC 3.4.17.21). Catalysed by glutamate carboxypeptidase II (folate hydrolase 1): FOLH1B (113420130).
N-Acetylaspartylglutamylglutamate => N-Acetylaspartylglutamate. N-Acetylaspartylglutamylglutamate + H2O <=> N-Acetylaspartylglutamate + L-Glutamate (R10688, EC 3.4.17.21). Catalysed by glutamate carboxypeptidase II (folate hydrolase 1): FOLH1B.

The pathway described above: Alanine, aspartate and glutamate metabolism - Notechis scutatus (mainland tiger snake)
KEGG pathway nss00250
Class: Metabolism > Amino acid metabolism

Modules complete in this genome
GABA (gamma-Aminobutyrate) shunt (M00027)
